Rhodotorula_sp_JG_1b (RamanLab/Metabolic-Modelling-of-the-ISS-Microbiome), a genome-scale metabolic model of Rhodotorula sp.: subsystems with one or two reactions
The model file names no subsystems; reactions are grouped by the subsystem or pathway that their identifiers have in BiGG, VMH, KEGG or MetaCyc, so a group may be only a fragment of its pathway.

sedoheptulose bisphosphate bypass
- ATP + Sedoheptulose7-phosphate → ADP + H+ + Sedoheptulose 1,7-bisphosphate in the cytosol. phosphofructokinase s7p (EC 2.7.1.11), encoded by RHOSPDRAFT_18514.

L-asparagine degradation I
- L-Asparagine + H2O → L-Aspartate + Ammonia in the extracellular space. L asparaginase extracellular (EC 3.5.1.1, 3.5.1.38), encoded by RHOSPDRAFT_33831.

long-chain fatty acid activation
- ATP + CoA + Myristic acid ⇌ AMP + PPi + Myristoyl-CoA in the z6. fatty acid CoA ligase tetradecanoate peroxisomal (EC 6.2.1.3), encoded by RHOSPDRAFT_27524.
- ATP + CoA + Myristic acid ⇌ AMP + PPi + Myristoyl-CoA in the cytosol. fatty-acid--CoA ligase (tetradecanoate) (EC 6.2.1.3), encoded by RHOSPDRAFT_26392 and RHOSPDRAFT_33168.

Sulfur metabolism
- 3-phosphoadenylylsulfate + trdrd → 2 H+ + Adenosine 3-5-bisphosphate + Sulfite + trdox in the cytosol. phosphoadenylyl sulfate reductase thioredoxin (EC 1.8.4.8), encoded by RHOSPDRAFT_34286 and RHOSPDRAFT_22772.
- 3 H2O + H2S + 3 NADP ⇌ 5 H+ + 3 NADPH + Sulfite in the cytosol. sulfite reductase NADPH2 (EC 1.8.2.2, 1.8.1.2), encoded by RHOSPDRAFT_11499 and RHOSPDRAFT_10623.

pyridoxal 5'-phosphate salvage I
- H2O + O2 + Pyridoxamine phosphate → H2O2 + Ammonia + Pyridoxal phosphate in the cytosol. pyridoxamine 5 phosphate oxidase (EC 1.4.3.5), encoded by RHOSPDRAFT_18170.

L-leucine degradation III
- 3-Methylbutanal + H+ + NADH → Isoamyl alcohol + NAD in the m0. aldehyde dehydrogenase isoamyl alcohol NAD mitochondrial (EC 1.1.1.1, 1.1.1.265), encoded by RHOSPDRAFT_15181.
- 3-Methylbutanal + H+ + NADH → Isoamyl alcohol + NAD in the cytosol. aldehyde dehydrogenase isoamyl alcohol NAD (EC 1.1.1.1, 1.1.1.265), encoded by RHOSPDRAFT_13914 and RHOSPDRAFT_31489.

trehalose biosynthesis I
- D-glucose-6-phosphate + UDP-glucose → H+ + Trehalose 6-phosphate + UDP in the cytosol. alpha alpha trehalose phosphate synthase UDP forming (EC 2.4.1.15), encoded by RHOSPDRAFT_23250 and RHOSPDRAFT_35734.

Cysteine Metabolism
- H2O + Adenosine 3-5-bisphosphate → AMP + Phosphate in the cytosol. 3 5 bisphosphate nucleotidase (EC 3.1.3.7), encoded by RHOSPDRAFT_18252.

L-isoleucine degradation II
- 3MOP + H+ → 2-Methylbutanal + CO2 in the cytosol. 3 Methyl 2 oxopentanoate decarboxylase (EC 4.1.1.72), encoded by RHOSPDRAFT_35133.

superpathway of branched chain amino acid biosynthesis
- (2S)-2-ethyl-2-hydroxy-3-oxobutanoate + H+ + NADPH → (2R,3R)-2,3-Dihydroxy-3-methylpentanoate + NADP in the m0. ketol acid reductoisomerase 2 Aceto 2 hydroxybutanoate mitochondrial (EC 1.1.1.86), encoded by RHOSPDRAFT_37334.

pyruvate fermentation to acetate and lactate I
- CoA + NAD + Pyruvate → Acetyl-CoA + CO2 + NADH in the m0. pyruvate dehydrogenase (EC 2.3.1.12, 1.8.1.4, 1.2.1.-, 1.2.4.1), encoded by RHOSPDRAFT_26523 and RHOSPDRAFT_28054 and RHOSPDRAFT_29894 and RHOSPDRAFT_16138 and RHOSPDRAFT_20027.

aspartate superpathway
- ATP + Deamido-NAD + Ammonia → AMP + H+ + NAD + PPi in the z5. NAD synthase nh3 nuclear (EC 6.3.5.1, 6.3.1.5), encoded by RHOSPDRAFT_36063.
- ATP + Deamido-NAD + Ammonia → AMP + H+ + NAD + PPi in the cytosol. NAD synthase nh3 (EC 6.3.5.1, 6.3.1.5), encoded by RHOSPDRAFT_36063.

Synthesis and degradation of ketone bodies
- CoA + H+ + HMG-CoA ⇌ Acetoacetyl-CoA + Acetyl-CoA + H2O in the cytosol. Hydroxymethylglutaryl CoA synthase (EC 2.3.3.10, 4.1.3.5), encoded by RHOSPDRAFT_28531.
- CoA + H+ + HMG-CoA ⇌ Acetoacetyl-CoA + Acetyl-CoA + H2O in the m0. Hydroxymethylglutaryl CoA synthase mitochondrial (EC 2.3.3.10, 4.1.3.5), encoded by RHOSPDRAFT_28531.

GlycolysisGluconeogenesis
- ATP + D-Glucose → ADP + beta-D-Glucose 6-phosphate + H+ in the cytosol. Glucokinase, encoded by RHOSPDRAFT_37261.

Valine, leucine, and isoleucine metabolism
- H+ + 2 Pyruvate → S 2 Acetolactate + CO2 in the m0. acetolactate synthase mitochondrial (EC 2.2.1.6), encoded by RHOSPDRAFT_36707 and RHOSPDRAFT_19443.
- S 2 Acetolactate + H+ + NADPH → (2R)-2,3-dihydroxy-3-methylbutanoate + NADP in the m0. acetohydroxy acid isomeroreductase mitochondrial (EC 1.1.1.383, 1.1.1.86), encoded by RHOSPDRAFT_37334.

pyrimidine deoxyribonucleotides biosynthesis from CTP
- dCMP + H+ + H2O ⇌ dUMP + Ammonia in the cytosol. dCMP deaminase (EC 3.5.4.12), encoded by RHOSPDRAFT_18334.

indole-3-acetate biosynthesis V (bacteria and fungi)
- 2 H2O + 3-Indoleacetonitrile → Indoleacetate + Ammonia in the cytosol. nitrilase (EC 3.5.5.1), encoded by RHOSPDRAFT_17534 and RHOSPDRAFT_31605 and RHOSPDRAFT_14304.

trans-4-hydroxy-L-proline degradation I
- 2-Oxoglutarate + (2S,4R)-2-amino-4-hydroxypentanedioate → 4-Hydroxy-2-oxoglutarate + L-Glutamate in the cytosol. L erythro 4 Hydroxyglutamate2 oxoglutarate aminotransferase (EC 2.6.1.23), encoded by RHOSPDRAFT_29397.
- 2-Oxoglutarate + (2S,4R)-2-amino-4-hydroxypentanedioate → 4-Hydroxy-2-oxoglutarate + L-Glutamate in the z6. L erythro 4 Hydroxyglutamate2 oxoglutarate aminotransferase peroxisomal (EC 2.6.1.23), encoded by RHOSPDRAFT_29397.

Arabinose Metabolism
- D-Arabinono-1,4-lactone + O2 ⇌ D-erythro-Ascorbate + H2O2 in the cytosol. D arabinono 1 4 lactone oxidase, encoded by RHOSPDRAFT_22556.

superpathway of chorismate metabolism
- GTP + H2O → 7,8-Dihydroneopterin 3'-triphosphate + Formate + H+ in the cytosol. GTP cyclohydrolase I (EC 3.5.4.16), encoded by RHOSPDRAFT_14639.

L-tryptophan degradation V (side chain pathway)
- H2O + Indoleacetaldehyde + NADP → 2 H+ + Indoleacetate + NADPH in the m0. aldehyde dehydrogenase (indole-3-acetaldehyde, NADP), mitochondrial (EC 1.2.1.5), encoded by RHOSPDRAFT_25617.

Carbon fixation pathways in prokaryotes
- FAD + Succinate ⇌ FADH2 + Fumarate in the m0. succinate dehydrogenase (EC 1.3.99.1), encoded by RHOSPDRAFT_29260 and RHOSPDRAFT_35386 and RHOSPDRAFT_37309 and RHOSPDRAFT_34291.

Glycine and Serine Metabolism
- NADP + L-Serine ⇌ 2-Aminomalonate semialdehyde + H+ + NADPH in the cytosol. L serine dehydrogenase (EC 1.1.1.276), encoded by RHOSPDRAFT_31302.

superpathway of allantoin degradation in yeast
- Allophanate + 3 H+ + H2O → 2 CO2 + 2 Ammonia in the cytosol. Allophanate hydrolase (EC 3.5.1.54), encoded by RHOSPDRAFT_33839.

Urea cycle/amino group metabolism
- L-Arginine + H2O → 2,5-Diaminopentanoate + Urea in the cytosol. Arginase, encoded by RHOSPDRAFT_19066.

Fatty acid oxidation
- H2O + Hexadecenoyl-ACP ⇌ ACP + H+ + hexadecenoate in the cytosol. fatty-acyl-ACP hydrolase (EC 3.1.2.14), encoded by RHOSPDRAFT_17435 and RHOSPDRAFT_19103.

Transport, Golgi Apparatus
- GDP-mannose [cytosol] + GMP [g0] → GMP [cytosol] + GDP-mannose [g0]. GDP mannose antiport, encoded by RHOSPDRAFT_36382.
- UDP-galactose [cytosol] → UDP-galactose [g0]. UDPgalactose transport Golgi apparatus, encoded by RHOSPDRAFT_33750.

N-Glycan biosynthesis
- CTP + Dolichol → CDP + Dolichyl phosphate + H+ in the cytosol. Dolichol kinase (EC 2.7.1.108), encoded by RHOSPDRAFT_34217.

Cyanoamino acid metabolism
- 4-Amino-4-cyanobutanoic acid + 2 H2O → L-Glutamate + Ammonia in the cytosol. nitrilase (EC 3.5.5.1), encoded by RHOSPDRAFT_17534 and RHOSPDRAFT_31605 and RHOSPDRAFT_14304.
- alpha-Aminopropiononitrile + 2 H2O → L-Alanine + Ammonia in the cytosol. nitrilase (EC 3.5.5.1), encoded by RHOSPDRAFT_17534 and RHOSPDRAFT_31605 and RHOSPDRAFT_14304.

Pentose and glucuronate interconversions
- ATP + D-Lyxulose → ADP + H+ + D-Xylulose5-phosphate in the cytosol. xylulokinase (EC 2.7.1.17), encoded by RHOSPDRAFT_26217.
- Glucose-1-phosphate + H+ + UTP ⇌ PPi + UDP-glucose in the cytosol. UTP glucose 1 phosphate uridylyltransferase (EC 2.7.7.9), encoded by RHOSPDRAFT_37097.

Taurine and hypotaurine metabolism
- 2-Oxoglutarate + O2 + Taurine → Aminoacetaldehyde + CO2 + H+ + Sulfite + Succinate in the cytosol. Taurine dioxygenase (EC 1.14.11.17), encoded by RHOSPDRAFT_31252.

L-glutamate biosynthesis III
- 2-Oxoglutarate + H+ + NADPH + Ammonia → L-Glutamate + H2O + NADP in the cytosol. glutamate dehydrogenase NADP (EC 1.4.1.4, 1.4.1.3), encoded by RHOSPDRAFT_24362.

ammonia assimilation cycle III
- ATP + L-Glutamate + Ammonia → ADP + L-Glutamine + H+ + Phosphate in the cytosol. glutamine synthetase (EC 6.3.1.2), encoded by RHOSPDRAFT_35335.

(aminomethyl)phosphonate degradation
- H2O + PPi → H+ + 2 Phosphate in the cytosol. inorganic diphosphatase (EC 3.6.1.1), encoded by RHOSPDRAFT_34249.

pyrimidine deoxyribonucleosides degradation
- Deoxycytidine + H+ + H2O → Deoxyuridine + Ammonia in the cytosol. deoxycytidine deaminase (EC 3.5.4.14, 3.5.4.5), encoded by RHOSPDRAFT_21296.

beta-Alanine metabolism
- beta-Alanine + ATP + Pantoate → AMP + H+ + PAN + PPi in the cytosol. pantothenate synthase (EC 6.3.2.1), encoded by RHOSPDRAFT_36949.

Lysine biosynthesis
- H2O + NAD + Saccharopine ⇌ 2-Oxoglutarate + H+ + L-Lysine + NADH in the cytosol. saccharopine dehydrogenase NAD L lysine forming (EC 1.5.1.7), encoded by RHOSPDRAFT_24006.
- Acetyl-CoA + 2-Oxoglutarate + H2O → CoA + H+ + Homocitrate in the z5. homocitrate synthase (EC 2.3.3.14, 4.1.3.21), encoded by RHOSPDRAFT_31184.

tRNA charging
- ATP + L-Lysine + tRNA(Lys) → AMP + L-Lysine-tRNA (Lys) + PPi in the cytosol. Lysyl-tRNA synthetase (EC 6.1.1.6), encoded by RHOSPDRAFT_18049.

pyrimidine nucleobases salvage II
- Cytosine + H+ + H2O → Ammonia + Uracil in the cytosol. Cytosine deaminase (EC 3.5.4.1), encoded by RHOSPDRAFT_24912.

aerobic respiration I (cytochrome c)
- H+ + NADH + Ubiquinone-6 → NAD + Ubiquinol-6 in the m0. NADH dehydrogenase, mitochondrial (EC 1.6.5.2, 1.6.5.3, 1.6.5.9), encoded by RHOSPDRAFT_14039.

tetradecanoate biosynthesis (mitochondria)
- H2O + Myristoyl-ACP ⇌ ACP + H+ + Myristic acid in the cytosol. fatty-acyl-ACP hydrolase (EC 3.1.2.14), encoded by RHOSPDRAFT_17435 and RHOSPDRAFT_19103.

Anaplerotic Reactions
- 2-Methylcitrate ⇌ Methylisocitrate in the m0. aconitase mitochondrial, encoded by RHOSPDRAFT_23748.

L-alanine degradation II (to D-lactate)
- L-Glutamate + H2O + NAD → 2-Oxoglutarate + H+ + NADH + Ammonia in the cytosol. glutamate dehydrogenase NAD (EC 1.4.1.2, 1.4.1.4, 1.4.1.3), encoded by RHOSPDRAFT_36306.

Amino Acid Metabolism
- N-Acetylornithine + L-Glutamate → N-Acetyl-L-glutamate + 2,5-Diaminopentanoate in the m0. ornithine transacetylase irreversible mitochondrial, encoded by RHOSPDRAFT_8570.

superpathway of fatty acid biosynthesis II (plant)
- H2O + Palmitoyl-ACP ⇌ ACP + H+ + Palmitate in the cytosol. fatty-acyl-ACP hydrolase (EC 3.1.2.14), encoded by RHOSPDRAFT_17435 and RHOSPDRAFT_19103.

purine nucleobases degradation I (anaerobic)
- Guanine + H+ + H2O → Ammonia + XAN in the cytosol. guanine deaminase (EC 3.5.4.3), encoded by RHOSPDRAFT_25928.

Carbon fixation in photosynthetic organisms
- Sedoheptulose 1,7-bisphosphate ⇌ Glycerone-phosphate + D-Erythrose4-phosphate in the cytosol. Sedoheptulose 1,7-bisphosphate D-glyceraldehyde-3-phosphate-lyase (EC 4.1.2.-, 4.1.2.13), encoded by RHOSPDRAFT_33473.
- D-Erythrose4-phosphate + D-Xylulose5-phosphate ⇌ D-fructose-6-phosphate + Glyceraldehyde3-phosphate in the cytosol. transketolase (EC 2.2.1.1), encoded by RHOSPDRAFT_36698.

purine nucleotides degradation II (aerobic)
- Adenosine + H+ + H2O → Inosine + Ammonia in the cytosol. Adenosine deaminase (EC 3.5.4.4), encoded by RHOSPDRAFT_16416.

indole-3-acetate biosynthesis III (bacteria)
- H2O + Indole-3-acetamide → Indoleacetate + Ammonia in the cytosol. amidase (EC 3.5.1.4), encoded by RHOSPDRAFT_21830 and RHOSPDRAFT_17617.

purine deoxyribonucleosides degradation I
- Deoxyadenosine + H+ + H2O → Deoxyinosine + Ammonia in the cytosol. Deoxyadenosine deaminase (EC 3.5.4.4), encoded by RHOSPDRAFT_16416.

C5-Branched dibasic acid metabolism
- ATP + CoA + Itaconate ⇌ ADP + Itaconyl-CoA + Phosphate in the m0. Itaconate CoA ligase ADP forming mitochondrial (EC 6.2.1.5), encoded by RHOSPDRAFT_28630 and RHOSPDRAFT_29095.

L-arginine degradation X (arginine monooxygenase pathway)
- 4-Guanidinobutanamide + H2O → 4-Guanidinobutanoate + Ammonia in the cytosol. amidase (EC 3.5.1.4), encoded by RHOSPDRAFT_21830 and RHOSPDRAFT_23747 and RHOSPDRAFT_17617.

Butanoate metabolism
- BDOH + NAD ⇌ (-)-acetoin + H+ + NADH in the cytosol. R R butanediol dehydrogenase, encoded by RHOSPDRAFT_35319.

adenosylcobalamin biosynthesis II (aerobic)
- H2O + 4 Porphobilinogen → Hydroxymethylbilane + 4 Ammonia in the cytosol. hydroxymethylbilane synthase (EC 2.5.1.61, 4.3.1.8), encoded by RHOSPDRAFT_10997.

aldoxime degradation
- H2O + Nicotinamide ⇌ Niacin + Ammonia in the cytosol. nicotinamidase reversible (EC 3.5.1.4, 3.5.1.19), encoded by RHOSPDRAFT_23179.
- H2O + Nicotinamide ⇌ Niacin + Ammonia in the m0. nicotinamidase reversible mitochondrial (EC 3.5.1.4, 3.5.1.19), encoded by RHOSPDRAFT_23179.

1D-myo-inositol hexakisphosphate biosynthesis I (from Ins(1,4,5)P3)
- ATP + Inositol 1,3,4,5-tetrakisphosphate → ADP + H+ + Inositol 1,3,4,5,6-pentakisphosphate in the z5. inositol-1,3,4,5-triphosphate 6-kinase, nucleus (EC 2.7.1.151), encoded by RHOSPDRAFT_7454.

Nucleotides
- AMP + GTP ⇌ ADP + GDP in the cytosol. adentylate kinase (GTP), encoded by RHOSPDRAFT_15096.
- AMP + GTP ⇌ ADP + GDP in the m0. adentylate kinase (GTP), encoded by RHOSPDRAFT_33548.

Nitrogen metabolism
- Allantoin + H2O ⇌ Allantoate + H+ in the cytosol. allantoinase reversible reaction (EC 3.5.2.5), encoded by RHOSPDRAFT_36667.

phenylethanol biosynthesis
- H+ + NADPH + alpha-Tolualdehyde → 2-phenylethanol + NADP in the cytosol. aldehyde dehydrogenase (2-phenylethanol, NADP) (EC 1.1.1.-), encoded by RHOSPDRAFT_32729.

UTP and CTP dephosphorylation II
- 2 H2O + UTP → 2 H+ + 2 Phosphate + UMP in the cytosol. UTP diphosphohydrolase (EC 3.6.1.5), encoded by RHOSPDRAFT_19392.

Pyridoxine Metabolism
- 2 H2O + Ammonia + 0.5 O2 + Pyridoxal ⇌ 2 H2O2 + PM in the cytosol. pyridoxal oxidase (EC 1.4.3.5), encoded by RHOSPDRAFT_18170.

pyruvate fermentation to ethanol II
- H+ + Pyruvate → Acetaldehyde + CO2 in the cytosol. pyruvate decarboxylase (EC 4.1.1.1), encoded by RHOSPDRAFT_35133.

pyrimidine deoxyribonucleotides de novo biosynthesis II
- dCTP + H+ + H2O → dUTP + Ammonia in the cytosol. dCTP deaminase (EC 3.5.4.13), encoded by RHOSPDRAFT_18334.

adenine salvage
- Adenine + H+ + H2O → HYXN + Ammonia in the cytosol. adenine deaminase (EC 3.5.4.2), encoded by RHOSPDRAFT_16416.

Quinone Biosynthesis
- 2-Hexaprenyl-3-methyl-6-methoxy-1,4-benzoquinone + 0.5 O2 → 2-Hexaprenyl-3-methyl-5-hydroxy-6-methoxy-1,4-benzoquinone in the m0. 2-hexaprenyl-3-methyl-6-methoxy-1,4-benzoquinone monooxygenase, mitochondrial, encoded by RHOSPDRAFT_22990 and RHOSPDRAFT_13519 and RHOSPDRAFT_21436 and RHOSPDRAFT_25765 and RHOSPDRAFT_2981 and RHOSPDRAFT_4881.

superpathway of purines degradation in plants
- AMP + H+ + H2O → IMP + Ammonia in the cytosol. Adenosine monophosphate deaminase (EC 3.5.4.6, 3.5.4.17), encoded by RHOSPDRAFT_15448.

pentose phosphate pathway (oxidative branch) I
- D-glucose-6-phosphate + NADP → 6-phospho-D-glucono-1-5-lactone + H+ + NADPH in the cytosol. glucose 6 phosphate dehydrogenase (EC 1.1.1.363, 1.1.1.49), encoded by RHOSPDRAFT_35579.

pyrimidine ribonucleosides salvage II
- Cytidine + H+ + H2O → Ammonia + Uridine in the cytosol. cytidine deaminase (EC 3.5.4.5), encoded by RHOSPDRAFT_21296.

Membrane Lipid Metabolism
- 3-Oxostearoyl-CoA + H+ + NADH ⇌ (S)-3-Hydroxyoctadecanoyl-CoA + NAD in the z6. 3 hydroxyacyl CoA dehydrogenase 3 oxooctadecanoyl CoA peroxisomal (EC 1.1.1.35), encoded by RHOSPDRAFT_35785.

Glutamate metabolism
- N-Acetyl-D-glucosamine1-phosphate + H+ + UTP ⇌ PPi + UDP-N-acetyl-D-galactosamine in the cytosol. UDP-N-acetylglucosamine diphosphorylase, encoded by RHOSPDRAFT_18488.
- Chitin + H2O → Acetate + Chitosan + H+ in the cytosol. chitin deacetylase (EC 3.5.1.41), encoded by RHOSPDRAFT_15908.

Cholesterol metabolism
- 2 H+ + Lanosterol + 3 NADPH + 3 O2 → 4,4-dimethylcholesta-8,14,24-trienol + Formate + 4 H2O + 3 NADP in the cytosol. cytochrome P450 lanosterol 14 alpha demethylase NADP, encoded by RHOSPDRAFT_33385 and RHOSPDRAFT_37230.

Proline Metabolism
- L-Glutamate5-semialdehyde + H2O + NADP → L-Glutamate + 2 H+ + NADPH in the m0. D1-pyrroline-5-carboxylate dehydrogenase, mitochondrial, encoded by RHOSPDRAFT_32603.

2-deoxy-D-glucose 6-phosphate degradation
- 2-Deoxy-D-glucose 6-phosphate + H2O → 2-Deoxy-D-glucose + Phosphate in the cytosol. 2 deoxyglucose 6 phosphatase (EC 3.1.3.68), encoded by RHOSPDRAFT_36040.

Biotin metabolism
- ATP + BIOT + H+ → Biotinyl-5-AMP + PPi in the cytosol. biotin acetyl CoA carboxylase ligase (EC 6.3.4.9, 6.2.1.11, 6.3.4.15, 6.3.4.10, 6.3.4.11), encoded by RHOSPDRAFT_35421.

Streptomycin biosynthesis
- ATP + D-Glucose → ADP + D-glucose-6-phosphate + H+ in the cytosol. hexokinase D glucoseATP (EC 2.7.1.1, 2.7.1.2), encoded by RHOSPDRAFT_37261 and RHOSPDRAFT_29230.

Propanoate metabolism
- Methylisocitrate → Pyruvate + Succinate in the m0. methylisocitrate lyase (EC 4.1.3.30), encoded by RHOSPDRAFT_13949.

L-threonine degradation V
- L-Threonine → 2-Oxobutyrate + Ammonia in the m0. L threonine deaminase mitochondrial (EC 4.3.1.19), encoded by RHOSPDRAFT_18073.

Tyrosine metabolism
- Formaldehyde + GSH + NAD ⇌ S-Formylglutathione + H+ + NADH in the cytosol. formaldehyde dehydrogenase (EC 1.2.1.1), encoded by RHOSPDRAFT_13914.

Fatty acid synthesis
- 8 CO2 + 7 H2O + 15 NADP + 9 CoA + octadecenoate → 15 NADPH + 22 H+ + 8 Malonyl-CoA + Acetyl-CoA in the cytosol. b-ketoacyl synthetase (n-C18:1), no gene assigned.

Transport, Endoplasmic Reticular
- Ergosterol [extracellular space] → Ergosterol [cytosol]. ergosterol endoplasmic reticular transport, no gene assigned.